One subsystem of EMBL GEMs Burkholderia mallei ATCC 23344, a genome-scale metabolic model of Burkholderia mallei ATCC 23344: 24 reactions and 3 genes.
The model file names no subsystems; reactions are grouped by the subsystem or pathway that their identifiers have in BiGG, VMH, KEGG or MetaCyc, so a group may be only a fragment of its pathway.

1. 3 Hydroxyacyl ACPCoA Transacylase
   (R)-3-Hydroxydecanoyl-[acyl-carrier protein] + CoA <=> Acyl carrier protein + (R)-Hydroxydecanoyl-CoA  (cytosol)
   Genes: YP_105231.1

2. 3 Hydroxyacyl ACPCoA Transacylase
   (R)-3-Hydroxydodecanoyl-[acyl-carrier protein] + CoA <=> Acyl carrier protein + (R)-3-Hydroxydodecanoyl-CoA  (cytosol)
   Genes: YP_105231.1

3. 3 Hydroxyacyl ACPCoA Transacylase
   (R)-3-Hydroxytetradecanoyl-[acyl-carrier protein] + CoA <=> Acyl carrier protein + (R)-3-hydroxytetradecanoyl-coa  (cytosol)
   Genes: YP_105231.1

4. 3 Hydroxyacyl ACPCoA Transacylase
   (R)-3-Hydroxyhexanoyl-[acyl-carrier protein] + CoA <=> Acyl carrier protein + (R)-Hydroxyhexanoyl-CoA  (cytosol)
   Genes: YP_105231.1

5. 3 Hydroxyacyl ACPCoA Transacylase
   (R)-3-Hydroxyoctanoyl-[acyl-carrier protein] + CoA <=> Acyl carrier protein + (R)-Hydroxyoctanoyl-CoA  (cytosol)
   Genes: YP_105231.1

6. PHAPC80
   (R)-Hydroxyoctanoyl-CoA + Medium-chain length Polyhydroxyalkanoate growing. => CoA + C8:0-Medium-chain length Polyhydroxyalkanoate.  (cytosol)
   Genes: YP_102982.1

7. DPHAPC80
   CoA + C8:0-Medium-chain length Polyhydroxyalkanoate. => (R)-Hydroxyoctanoyl-CoA + Medium-chain length Polyhydroxyalkanoate growing.  (cytosol)

8. 3R  3 Hydroxyacyl CoANADP oxidoreductase, EC 1.1.1.36
   3-Oxooctanoyl-CoA + H+ + NADPH <=> NADP+ + (R)-Hydroxyoctanoyl-CoA  (cytosol)
   Genes: YP_102328.1

9. PHAPC100
   (R)-Hydroxydecanoyl-CoA + Medium-chain length Polyhydroxyalkanoate growing. => CoA + C10:0-Medium-chain length Polyhydroxyalkanoate.  (cytosol)
   Genes: YP_102982.1

10. DPHAPC100
   CoA + C10:0-Medium-chain length Polyhydroxyalkanoate. => (R)-Hydroxydecanoyl-CoA + Medium-chain length Polyhydroxyalkanoate growing.  (cytosol)

11. 3R  3 Hydroxyacyl CoANADP oxidoreductase, EC 1.1.1.36
   3-Oxodecanoyl-CoA + H+ + NADPH <=> NADP+ + (R)-Hydroxydecanoyl-CoA  (cytosol)
   Genes: YP_102328.1

12. PHAPC120
   (R)-3-Hydroxydodecanoyl-CoA + Medium-chain length Polyhydroxyalkanoate growing. => CoA + C12:0-Medium-chain length Polyhydroxyalkanoate.  (cytosol)
   Genes: YP_102982.1

13. DPHAPC120
   CoA + C12:0-Medium-chain length Polyhydroxyalkanoate. => (R)-3-Hydroxydodecanoyl-CoA + Medium-chain length Polyhydroxyalkanoate growing.  (cytosol)

14. R  Hydroxyacyl CoANADP oxidoreductase
   3-Oxododecanoyl-CoA + H+ + NADPH <=> NADP+ + (R)-3-Hydroxydodecanoyl-CoA  (cytosol)
   Genes: YP_102328.1

15. PHAPC121
   (R)-Hydroxydodecanoyl-5-en-CoA + Medium-chain length Polyhydroxyalkanoate growing. => CoA + C12:1-Medium-chain length Polyhydroxyalkanoate.  (cytosol)
   Genes: YP_102982.1

16. DPHAPC121
   CoA + C12:1-Medium-chain length Polyhydroxyalkanoate. => (R)-Hydroxydodecanoyl-5-en-CoA + Medium-chain length Polyhydroxyalkanoate growing.  (cytosol)

17. PHAPC140
   (R)-3-hydroxytetradecanoyl-coa + Medium-chain length Polyhydroxyalkanoate growing. => CoA + C14:0-Medium-chain length Polyhydroxyalkanoate.  (cytosol)
   Genes: YP_102982.1

18. DPHAPC140
   CoA + C14:0-Medium-chain length Polyhydroxyalkanoate. => (R)-3-hydroxytetradecanoyl-coa + Medium-chain length Polyhydroxyalkanoate growing.  (cytosol)

19. 3R  3 Hydroxyacyl CoANADP oxidoreductase, EC 1.1.1.36
   3-Oxotetradecanoyl-CoA + H+ + NADPH <=> NADP+ + (R)-3-hydroxytetradecanoyl-coa  (cytosol)
   Genes: YP_102328.1

20. PHAPC141
   (R)-3-hydroxy-cis-myristol-7-eoyl-CoA + Medium-chain length Polyhydroxyalkanoate growing. => CoA + C14:1-Medium-chain length Polyhydroxyalkanoate.  (cytosol)
   Genes: YP_102982.1

21. DPHAPC141
   CoA + C14:1-Medium-chain length Polyhydroxyalkanoate. => (R)-3-hydroxy-cis-myristol-7-eoyl-CoA + Medium-chain length Polyhydroxyalkanoate growing.  (cytosol)

22. PHAPC60
   (R)-Hydroxyhexanoyl-CoA + Medium-chain length Polyhydroxyalkanoate growing. => CoA + C6:0-Medium-chain length Polyhydroxyalkanoate  (cytosol)
   Genes: YP_102982.1

23. DPHAPC60
   CoA + C6:0-Medium-chain length Polyhydroxyalkanoate => (R)-Hydroxyhexanoyl-CoA + Medium-chain length Polyhydroxyalkanoate growing.  (cytosol)

24. 3R  3 Hydroxyacyl CoANADP oxidoreductase, EC 1.1.1.36
   3-Oxohexanoyl-CoA + H+ + NADPH <=> NADP+ + (R)-Hydroxyhexanoyl-CoA  (cytosol)
   Genes: YP_102328.1

Genes: YP_105231.1, YP_102982.1, YP_102328.1

Subsystem: PHAs Metabolism